# RNA biosynthesis > RNA polymerase II-dependent transcription > transcription co-activation

Organism: Calamus simplicifolius
Source: MapMan bin assignment (PLAZA 5.0)

RNA biosynthesis > RNA polymerase II-dependent transcription > transcription co-activation > TAF module shared with SAGA/TFIId complexes (8):
CALSI_Maker00006885, CALSI_Maker00033005, CALSI_Maker00008057, CALSI_Maker00038648, CALSI_Maker00011643, CALSI_Maker00010876, CALSI_Maker00038647, CALSI_Maker00030819

RNA biosynthesis > RNA polymerase II-dependent transcription > transcription co-activation > TFIId complex (21):
CALSI_Maker00032964, CALSI_Maker00004505, CALSI_Maker00016570, CALSI_Maker00048616, CALSI_Maker00016314, CALSI_Maker00006014, CALSI_Maker00014522, CALSI_Maker00032968, CALSI_Maker00022181, CALSI_Maker00008051, CALSI_Maker00008926, CALSI_Maker00035855, CALSI_Maker00048601, CALSI_Maker00034681, CALSI_Maker00006257, CALSI_Maker00045050, CALSI_Maker00020091, CALSI_Maker00027463, CALSI_Maker00048910, CALSI_Maker00044850, CALSI_Maker00037994

RNA biosynthesis > RNA polymerase II-dependent transcription > transcription co-activation > SAGA complex (38):
CALSI_Maker00000059, CALSI_Maker00001294, CALSI_Maker00003047, CALSI_Maker00004062, CALSI_Maker00004123, CALSI_Maker00004731, CALSI_Maker00005109, CALSI_Maker00006558, CALSI_Maker00006901, CALSI_Maker00008051, CALSI_Maker00009452, CALSI_Maker00010042, CALSI_Maker00020402, CALSI_Maker00021825, CALSI_Maker00022181, CALSI_Maker00023991, CALSI_Maker00025443, CALSI_Maker00025789, CALSI_Maker00027567, CALSI_Maker00028473, CALSI_Maker00032012, CALSI_Maker00032462, CALSI_Maker00032720, CALSI_Maker00032964, CALSI_Maker00032968,
CALSI_Maker00034763, CALSI_Maker00035855, CALSI_Maker00037994, CALSI_Maker00039361, CALSI_Maker00039997, CALSI_Maker00044624, CALSI_Maker00044952, CALSI_Maker00044974, CALSI_Maker00048601, CALSI_Maker00048616, CALSI_Maker00048832, CALSI_Maker00048834, CALSI_Maker00049564

RNA biosynthesis > RNA polymerase II-dependent transcription > transcription co-activation > MEDIATOR complex (58):
CALSI_Maker00012824 CALSI_Maker00044975 CALSI_Maker00003893 CALSI_Maker00049683 CALSI_Maker00044476 CALSI_Maker00004303 CALSI_Maker00011294 CALSI_Maker00019538 CALSI_Maker00013295 CALSI_Maker00051004 CALSI_Maker00001216 CALSI_Maker00010100 CALSI_Maker00010453 CALSI_Maker00029728 CALSI_Maker00019222 CALSI_Maker00006134 CALSI_Maker00010130 CALSI_Maker00045433 CALSI_Maker00048970 CALSI_Maker00031863 CALSI_Maker00004250 CALSI_Maker00045840 CALSI_Maker00035969 CALSI_Maker00020310 CALSI_Maker00037390
CALSI_Maker00032036 CALSI_Maker00050560 CALSI_Maker00042904 CALSI_Maker00026523 CALSI_Maker00025028 CALSI_Maker00010303 CALSI_Maker00009285 CALSI_Maker00019345 CALSI_Maker00026411 CALSI_Maker00013338 CALSI_Maker00006499 CALSI_Maker00050563 CALSI_Maker00036348 CALSI_Maker00045997 CALSI_Maker00015510 CALSI_Maker00020317 CALSI_Maker00036345 CALSI_Maker00037446 CALSI_Maker00022106 CALSI_Maker00013326 CALSI_Maker00009726 CALSI_Maker00044845 CALSI_Maker00043762 CALSI_Maker00012976 CALSI_Maker00043917
CALSI_Maker00038467 CALSI_Maker00039947 CALSI_Maker00029109 CALSI_Maker00000675 CALSI_Maker00004247 CALSI_Maker00035528 CALSI_Maker00004629 CALSI_Maker00044833

Identifier: 15.3.4
Parent bin: RNA biosynthesis > RNA polymerase II-dependent transcription
Child terms with annotated genes: RNA biosynthesis > RNA polymerase II-dependent transcription > transcription co-activation > TAF module shared with SAGA/TFIId complexes (8); RNA biosynthesis > RNA polymerase II-dependent transcription > transcription co-activation > TFIId complex (21); RNA biosynthesis > RNA polymerase II-dependent transcription > transcription co-activation > SAGA complex (38); RNA biosynthesis > RNA polymerase II-dependent transcription > transcription co-activation > MEDIATOR complex (58)
